Glycolate biosynthesis in Alteromonas portus

Class: Organic acid metabolism. Proteins placed by automatic annotation (unreviewed entries).

Sub-pathway: glycolate from 2-phosphoglycolate
Step 1 of 1: phosphoglycolate phosphatase (EC 3.1.3.18). Genes: E5672_08005 (A0A4U0ZGW5)
  2-phosphoglycolate + H2O = glycolate + phosphate [RHEA:14369]
